# Taurine and hypotaurine metabolism - Brachybacterium kimchii
KEGG pathway bki00430
Organism: Brachybacterium kimchii (Prokaryotes > Bacteria > Actinomycetota > Brachybacterium)
Derived from the reference map by orthology, which does not show that the pathway is active here.
Class: Metabolism > Metabolism of other amino acids

Phosphate acetyltransferase-acetate kinase pathway, acetyl-CoA => acetate (module M00579, complete in this genome):
1) Acetyl-CoA <=> Acetyl phosphate. Acetyl-CoA + Orthophosphate <=> CoA + Acetyl phosphate (R00230, EC 2.3.1.8). Catalysed by phosphate acetyltransferase: pta (M4486_18985).
2) Acetyl phosphate <=> Acetate. ATP + Acetate <=> ADP + Acetyl phosphate (R00315, EC 2.7.2.1). Catalysed by acetate kinase: M4486_18980.

Further reactions:
* L-Alanine <=> Pyruvate. L-Alanine + NAD+ + H2O <=> Pyruvate + Ammonia + NADH + H+ (R00396, EC 1.4.1.1). Catalysed by alanine dehydrogenase: ald (M4486_06220).

Modules complete in this genome:
* Phosphate acetyltransferase-acetate kinase pathway, acetyl-CoA => acetate (M00579)
